MapMan bin: Protein homeostasis > ubiquitin-proteasome system > ubiquitin-fold protein deconjugation > RUB deconjugation > COP9 signalosome complex > component CSN5
Species: Chlamydomonas reinhardtii
Database: MapMan bin assignment (PLAZA 5.0)
Identifier: 19.2.3.3.1.5
Parent bin: Protein homeostasis > ubiquitin-proteasome system > ubiquitin-fold protein deconjugation > RUB deconjugation > COP9 signalosome complex

Genes assigned to this bin (1):
- CHLRE_09g399178v5 (uncharacterized protein)
